Menaquinone biosynthesis in Neisseria iguanae

Class: Quinol/quinone metabolism. Proteins placed by automatic annotation (unreviewed entries).

Sub-pathway: menaquinol from 1,4-dihydroxy-2-naphthoate
Step 2 of 2: demethylmenaquinone methyltransferase (EC 2.1.1.163); 2-methoxy-6-polyprenyl-1,4-benzoquinol methylase (EC 2.1.1.201). Genes: ubiE (C7N83_03805, A0A2P7U1G7)
  a 2-demethylmenaquinol + S-adenosyl-L-methionine = a menaquinol + S-adenosyl-L-homocysteine + H(+) [RHEA:42640]
  a 2-methoxy-6-(all-trans-polyprenyl)benzene-1,4-diol + S-adenosyl-L-methionine = a 5-methoxy-2-methyl-3-(all-trans-polyprenyl)benzene-1,4-diol + S-adenosyl-L-homocysteine + H(+) [RHEA:28286]
